A KEGG organism pathway
Organism: Acidovorax carolinensis NA2 (Prokaryotes > Bacteria > Betaproteobacteria > Acidovorax)
Genes are placed on KEGG's reference pathway by orthology. The organism may not use every step.

Reactions:
  Geranylgeranyl diphosphate => Prephytoene diphosphate. 2 Geranylgeranyl diphosphate <=> Diphosphate + Prephytoene diphosphate (R02065, EC 2.5.1.32). Catalysed by 15-cis-phytoene synthase: CBP33_06835.
  Prephytoene diphosphate => 15-cis-Phytoene. Prephytoene diphosphate <=> Diphosphate + 15-cis-Phytoene (R04218, EC 2.5.1.32). Catalysed by 15-cis-phytoene synthase: CBP33_06835.
  Prephytoene diphosphate => 15-cis-Phytoene. Prephytoene diphosphate <=> all-trans-Phytoene + Diphosphate (R07270, EC 2.5.1.32). Catalysed by 15-cis-phytoene synthase: CBP33_06835.

Name of this pathway: Carotenoid biosynthesis - Acidovorax carolinensis NA2
KEGG pathway acid00906
Class: Metabolism > Metabolism of terpenoids and polyketides
